A KEGG organism pathway
Organism: Pseudovibrio sp. FO-BEG1 (Prokaryotes > Bacteria > Alphaproteobacteria > Pseudovibrio)
Genes are placed on KEGG's reference pathway by orthology. The organism may not use every step.

## Reaction sequence 1
Step 1: Propanoyl-CoA => (S)-Methylmalonyl-CoA. ATP + Propanoyl-CoA + HCO3- <=> ADP + Orthophosphate + (S)-Methylmalonyl-CoA (R01859, EC 6.4.1.3). Catalysed by propionyl-CoA carboxylase alpha subunit: pccA (PSE_3835); propionyl-CoA carboxylase beta subunit: PSE_3842.
Step 2: (S)-Methylmalonyl-CoA <=> (R)-Methylmalonyl-CoA. (R)-Methylmalonyl-CoA <=> (S)-Methylmalonyl-CoA (R02765, EC 5.1.99.1). Catalysed by methylmalonyl-CoA/ethylmalonyl-CoA epimerase: mceE (PSE_3421).
Step 3: (R)-Methylmalonyl-CoA <=> Succinyl-CoA (R00833, EC 5.4.99.2). Catalysed by methylmalonyl-CoA mutase: mutB (PSE_2418), mutA (PSE_2419).

## Reaction sequence 2
Step 1: S,S-Dimethyl-beta-propiothetin => Dimethyl sulfide + 3-Hydroxypropanoate. S,S-Dimethyl-beta-propiothetin + H2O <=> Dimethyl sulfide + 3-Hydroxypropanoate (R13452). Catalysed by DMSP lyase: PSE_2912.
Step 2: 3-Hydroxypropanoate <=> 3-Oxopropanoate (R13457). Catalysed by 3-hydroxypropionate dehydrogenase: adh (PSE_2915).
Step 3: 3-Oxopropanoate => Acetyl-CoA. 3-Oxopropanoate + CoA + NAD+ <=> Acetyl-CoA + CO2 + NADH + H+ (R00705, EC 1.2.1.18, 1.2.1.27). Catalysed by malonate-semialdehyde dehydrogenase (acetylating) / methylmalonate-semialdehyde dehydrogenase: PSE_2529. Alternatively: 3-Oxopropanoate + CoA + NADP+ <=> Acetyl-CoA + CO2 + NADPH + H+ (R00706, EC 1.2.1.18). Catalysed by malonate-semialdehyde dehydrogenase (acetylating) / methylmalonate-semialdehyde dehydrogenase: PSE_2529.

## Further reactions
* Propenoyl-CoA <=> 3-Hydroxypropionyl-CoA. 3-Hydroxypropionyl-CoA <=> Propenoyl-CoA + H2O (R03045, EC 4.2.1.17). Catalysed by enoyl-CoA hydratase: PSE_0406; 3-hydroxyacyl-CoA dehydrogenase / enoyl-CoA hydratase / 3-hydroxybutyryl-CoA epimerase: fadJ (PSE_1729), fadJ (PSE_p0059).
* (Z)-But-2-ene-1,2,3-tricarboxylate <=> (2S,3R)-3-Hydroxybutane-1,2,3-tricarboxylate. (2S,3R)-3-Hydroxybutane-1,2,3-tricarboxylate <=> (Z)-But-2-ene-1,2,3-tricarboxylate + H2O (R04425, EC 4.2.1.99). Catalysed by aconitate hydratase 2 / 2-methylisocitrate dehydratase: acnB (PSE_0452); aconitate hydratase A / 2-methylisocitrate dehydratase: acnA (PSE_0214).
* Propanoyl-CoA <=> Propionyladenylate. Propionyladenylate + CoA <=> AMP + Propanoyl-CoA (R00926, EC 6.2.1.1, 6.2.1.17). Catalysed by acetyl-CoA synthetase: PSE_0110, PSE_0276, PSE_4995; propionyl-CoA synthetase: PSE_4729.
* Propionyladenylate <=> Propanoate. ATP + Propanoate <=> Diphosphate + Propionyladenylate (R01354, EC 6.2.1.1, 6.2.1.17). Catalysed by acetyl-CoA synthetase: PSE_0110, PSE_0276, PSE_4995; propionyl-CoA synthetase: PSE_4729.
* 2-Oxobutanoate <=> Propanoyl-CoA. 2-Oxobutanoate + CoA <=> Propanoyl-CoA + Formate (R06987, EC 2.3.1.54). Catalysed by formate C-acetyltransferase: tdcE (PSE_3254).
* Enzyme N6-(dihydrolipoyl)lysine => Enzyme N6-(lipoyl)lysine. Enzyme N6-(dihydrolipoyl)lysine + NAD+ <=> Enzyme N6-(lipoyl)lysine + NADH + H+ (R07618, EC 1.8.1.4). Catalysed by dihydrolipoyl dehydrogenase: PSE_0619, PSE_3292.
* Propanoate <=> Propanoyl-CoA. Acetyl-CoA + Propanoate <=> Acetate + Propanoyl-CoA (R00928, EC 2.8.3.1). Catalysed by propionate CoA-transferase: PSE_p0115, PSE_p0269.
* Propanoate <=> Propanoyl phosphate. ATP + Propanoate <=> ADP + Propanoyl phosphate (R01353, EC 2.7.2.1). Catalysed by acetate kinase: ackA (PSE_1087), ackA (PSE_p0037).
* Propenoyl-CoA => Propanoyl-CoA. Propanoyl-CoA + NADP+ <=> Propenoyl-CoA + NADPH + H+ (R00919, EC 1.3.1.-). Catalysed by acrylyl-CoA reductase (NADPH): PSE_1626.
* 3-Oxopropanoate <=> beta-Alanine. L-Alanine + 3-Oxopropanoate <=> Pyruvate + beta-Alanine (R00907, EC 2.6.1.18). Catalysed by beta-alanine--pyruvate transaminase: PSE_0937, PSE_3264.
* Acetyl-CoA => Malonyl-CoA. ATP + Acetyl-CoA + HCO3- <=> ADP + Orthophosphate + Malonyl-CoA (R00742, EC 6.4.1.2). Catalysed by acetyl-CoA carboxylase, biotin carboxylase subunit: PSE_3479; acetyl-CoA carboxylase carboxyl transferase subunit alpha: PSE_0080; acetyl-CoA carboxylase carboxyl transferase subunit beta: PSE_0340; acetyl-CoA carboxylase biotin carboxyl carrier protein: PSE_3478.
* Malonyl-CoA => Acetyl-CoA. Malonyl-CoA <=> Acetyl-CoA + CO2 (R00233, EC 4.1.1.9). Catalysed by malonyl-CoA decarboxylase: mlycd (PSE_1380).
* (S)-Methylmalonate semialdehyde => Propanoyl-CoA. (S)-Methylmalonate semialdehyde + CoA + NAD+ <=> Propanoyl-CoA + CO2 + NADH + H+ (R00935, EC 1.2.1.27). Catalysed by malonate-semialdehyde dehydrogenase (acetylating) / methylmalonate-semialdehyde dehydrogenase: PSE_2529.
* Succinate <=> Succinyl-CoA. ATP + Succinate + CoA <=> ADP + Orthophosphate + Succinyl-CoA (R00405, EC 6.2.1.5). Catalysed by succinyl-CoA synthetase alpha subunit: sucD (PSE_0616); succinyl-CoA synthetase beta subunit: sucC (PSE_0615).
* 2-Hydroxybutanoic acid <=> 2-Oxobutanoate. 2-Hydroxybutanoic acid + NAD+ <=> 2-Oxobutanoate + NADH + H+ (R01000, EC 1.1.1.27). Catalysed by L-lactate dehydrogenase: ldh (PSE_0477).
* Glycerone phosphate => Methylglyoxal. Glycerone phosphate <=> Methylglyoxal + Orthophosphate (R01016, EC 4.2.3.3). Catalysed by methylglyoxal synthase: mgsA (PSE_1033).
* Methylglyoxal => Hydroxyacetone. Methylglyoxal + NADPH + H+ <=> Hydroxyacetone + NADP+ (R02528, EC 1.1.1.-). Catalysed by NADP-dependent alcohol dehydrogenase: PSE_3372.
* Hydroxyacetone => Propane-1,2-diol. Propane-1,2-diol + NAD+ <=> Hydroxyacetone + NADH + H+ (R10717, EC 1.1.1.6). Catalysed by glycerol dehydrogenase: PSE_2354.
* Methylglyoxal => Hydroxyacetone. Methylglyoxal + NADH + H+ <=> Hydroxyacetone + NAD+ (R10718, EC 1.1.1.-). Catalysed by methylglyoxal reductase: PSE_0447.
* (S)-Lactaldehyde <=> Methylglyoxal. (S)-Lactaldehyde + NAD+ <=> Methylglyoxal + NADH + H+ (R10715, EC 1.1.1.6). Catalysed by glycerol dehydrogenase: PSE_2354.
* (S)-Lactate <=> Lactoyl-CoA. Lactoyl-CoA + Propanoate <=> (S)-Lactate + Propanoyl-CoA (R01449, EC 2.8.3.1). Catalysed by propionate CoA-transferase: PSE_p0115, PSE_p0269.

## Compounds on the reference map, across all species
Acetyl-CoA; Succinate; Thiamin diphosphate; Malonyl-CoA; Succinyl-CoA; beta-Alanine; Propanoyl-CoA; 2-Oxobutanoate; Glycerone phosphate; Propanoate; (S)-Lactate; 3-Oxopropanoate; (S)-Lactaldehyde; Propanal; Acrylic acid; Methylglyoxal; Propane-1,2-diol; (S)-Methylmalonyl-CoA; Propynoate; Lactoyl-CoA; Propenoyl-CoA; 3-Hydroxypropanoate; (R)-Methylmalonyl-CoA; Methylmalonate; 2-Methylcitrate; beta-Alanyl-CoA; Propanoyl phosphate; (Z)-But-2-ene-1,2,3-tricarboxylate; (2S,3R)-3-Hydroxybutane-1,2,3-tricarboxylate; Hydroxyacetone; 3-Hydroxypropionyl-CoA; Propane-1-ol; Propionyladenylate; 2-Hydroxybutanoic acid; 3-Oxopropionyl-CoA; (S)-Methylmalonate semialdehyde; Enzyme N6-(lipoyl)lysine; Enzyme N6-(dihydrolipoyl)lysine; 2-(alpha-Hydroxypropyl)thiamine diphosphate; Enzyme N6-(S-propyldihydrolipoyl)lysine; 2-Methyl-trans-aconitate

The pathway described above: Propanoate metabolism - Pseudovibrio sp. FO-BEG1
KEGG pathway psf00640
Class: Metabolism > Carbohydrate metabolism

## Modules complete in this genome
* Propanoyl-CoA metabolism, propanoyl-CoA => succinyl-CoA (M00741)
* Dimethylsulfoniopropionate (DMSP) degradation, cleavage pathway, DMSP => acetyl-CoA (M00991)

## Related pathways
* Glycolysis / Gluconeogenesis; Citrate cycle (TCA cycle); Glycine, serine and threonine metabolism; Cysteine and methionine metabolism; Valine, leucine and isoleucine degradation; beta-Alanine metabolism; Pyruvate metabolism; C5-Branched dibasic acid metabolism; Pantothenate and CoA biosynthesis
